Organism: Hypocryptadius cinnamomeus. Proteins placed by automatic annotation (unreviewed entries).

Sub-pathway: creatine from L-arginine and glycine
Step 1 of 2: glycine amidinotransferase (EC 2.1.4.1). Genes: Gatm (HYPCIN_R07264, A0A7L2QCL4)
  L-arginine + glycine = guanidinoacetate + L-ornithine [RHEA:13201]

Pathway: creatine biosynthesis (amine and polyamine biosynthesis) in Hypocryptadius cinnamomeus.
